# Ascorbate and aldarate metabolism - Aliivibrio fischeri MJ11
KEGG pathway vfm00053
Organism: Aliivibrio fischeri MJ11 (Prokaryotes > Bacteria > other Gammaproteobacteria > Aliivibrio)
Genes are placed on KEGG's reference pathway by orthology. The organism may not use every step.
Class: Metabolism > Carbohydrate metabolism

UDP-GlcA/GalA biosynthesis, UDP-Glc => UDP-GlcA => UDP-GalA (module M00999, complete in this genome):
(1) UDP-glucose => UDP-glucuronate. UDP-glucose + H2O + 2 NAD+ <=> UDP-glucuronate + 2 NADH + 2 H+ (R00286, EC 1.1.1.22). Catalysed by UDPglucose 6-dehydrogenase: VFMJ11_0190.
(2) UDP-glucuronate <=> UDP-D-galacturonate (R01385, EC 5.1.3.6). Catalysed by UDP-glucuronate 4-epimerase: VFMJ11_0184.

Further reactions:
- Ascorbate => L-Ascorbate 6-phosphate. Protein N(pi)-phospho-L-histidine + Ascorbate <=> Protein histidine + L-Ascorbate 6-phosphate (R07671, EC 2.7.1.194). Catalysed by ascorbate PTS system EIIA or EIIAB component: VFMJ11_A0157; ascorbate PTS system EIIB component: VFMJ11_A0155; ascorbate PTS system EIIC component: VFMJ11_A0156.

Compounds on the reference map, across all species:
Pyruvate; 2-Oxoglutarate; UDP-glucose; Ascorbate; GDP-mannose; myo-Inositol; UDP-glucuronate; D-Glucuronate; D-Arabinose; D-Xylulose 5-phosphate; L-Arabinose; D-Galacturonate; 2,5-Dioxopentanoate; L-Arabinonate; D-Tagaturonate; UDP-D-galacturonate; 3-Dehydro-L-gulonate; D-Arabinono-1,4-lactone; 5-Dehydro-4-deoxy-D-glucarate; 2-Dehydro-3-deoxy-L-arabinonate; L-Gulonate; D-Glucarate; D-Arabinonate; D-Galactarate; L-Gulono-1,4-lactone; Monodehydroascorbate; L-Ribulose 5-phosphate; L-Arabinono-1,4-lactone; L-Galactono-1,4-lactone; 2-Hydroxy-3-oxopropanoate; Threonate; L-Galactose; GDP-L-galactose; D-Glucuronolactone; beta-D-Glucuronoside; 3-Dehydro-L-threonate; L-xylo-Hexulonolactone; L-Xylulose 5-phosphate; 2-Dehydro-3-deoxy-D-xylonate; 2-Dehydro-3-deoxy-D-glucarate; 1-Phospho-alpha-D-galacturonate; (4R,5S)-4,5,6-Trihydroxy-2,3-dioxohexanoate; D-Glucuronate 1-phosphate; L-Xylonate; L-Lyxonate; Dehydroascorbate; Dehydro-D-arabinono-1,4-lactone; 3-Dehydro-L-gulonate 6-phosphate; L-Gulose; L-Gulose 1-phosphate; GDP-L-gulose; beta-L-Galactose 1-phosphate; L-Galactonate; L-Ascorbate 6-phosphate; D-Galactaro-1,5-lactone; D-Galactaro-1,4-lactone; L-Galactono-1,5-lactone

Modules complete in this genome:
- UDP-GlcA/GalA biosynthesis, UDP-Glc => UDP-GlcA => UDP-GalA (M00999)

Related pathways:
- Citrate cycle (TCA cycle); Pentose and glucuronate interconversions; Fructose and mannose metabolism; Amino sugar and nucleotide sugar metabolism; Glyoxylate and dicarboxylate metabolism
